Regulon: PSME_00052494 targets
Species: Pseudotsuga menziesii
Database: PlantRegMap
Method: promoter scan with the factor's binding motif, no further support

Genes with the motif in their promoter (2209):
PSME_00023938 PSME_00023871 PSME_00031457 PSME_00040017 PSME_00047655 PSME_00048679 PSME_00050117 PSME_00015309 PSME_00002414 PSME_00033116 PSME_00030640 PSME_00021637 PSME_00028961 PSME_00008894 PSME_00027212 PSME_00054428 PSME_00010225 PSME_00033395 PSME_00056613 PSME_00005077 PSME_00049520 PSME_00044450 PSME_00006230 PSME_00054895 PSME_00049404
PSME_00018807 PSME_00017241 PSME_00004186 PSME_00039111 PSME_00038374 PSME_00026576 PSME_00014329 PSME_00001281 PSME_00015171 PSME_00002046 PSME_00006379 PSME_00023949 PSME_00018628 PSME_00022020 PSME_00031553 PSME_00018454 PSME_00031701 PSME_00013053 PSME_00023721 PSME_00024353 PSME_00008027 PSME_00028667 PSME_00026767 PSME_00006281 PSME_00048661
PSME_00037856 PSME_00007147 PSME_00019247 PSME_00048269 PSME_00022479 PSME_00041843 PSME_00049438 PSME_00037409 PSME_00018937 PSME_00050272 PSME_00000924 PSME_00024046 PSME_00033324 PSME_00048094 PSME_00048497 PSME_00030535 PSME_00056288 PSME_00040334 PSME_00037223 PSME_00025492 PSME_00027720 PSME_00013323 PSME_00008678 PSME_00046559 PSME_00033077
PSME_00016095 PSME_00041941 PSME_00024797 PSME_00027603 PSME_00033734 PSME_00002712 PSME_00015568 PSME_00031238 PSME_00044938 PSME_00023789 PSME_00053840 PSME_00009172 PSME_00021088 PSME_00053167 PSME_00004145 PSME_00043627 PSME_00054656 PSME_00028871 PSME_00027481 PSME_00038946 PSME_00000984 PSME_00053960 PSME_00014144 PSME_00014124 PSME_00004185
PSME_00046042 PSME_00000136 PSME_00039555 PSME_00045206 PSME_00031499 PSME_00026999 PSME_00041277 PSME_00031156 PSME_00034804 PSME_00017358 PSME_00015072 PSME_00052461 PSME_00022140 PSME_00057065 PSME_00019049 PSME_00021192 PSME_00015466 PSME_00009920 PSME_00004348 PSME_00004780 PSME_00043433 PSME_00020581 PSME_00050033 PSME_00002690 PSME_00040950
PSME_00020665 PSME_00016009 PSME_00054692 PSME_00019875 PSME_00029655 PSME_00044900 PSME_00053080 PSME_00032773 PSME_00003058 PSME_00009212 PSME_00044819 PSME_00017822 PSME_00007695 PSME_00002387 PSME_00030143 PSME_00052833 PSME_00001288 PSME_00047346 PSME_00019344 PSME_00046429 PSME_00018844 PSME_00034002 PSME_00040020 PSME_00035007 PSME_00008854
PSME_00037407 PSME_00022636 PSME_00024430 PSME_00027420 PSME_00049559 PSME_00054821 PSME_00051109 PSME_00013072 PSME_00013861 PSME_00048267 PSME_00016521 PSME_00055015 PSME_00021693 PSME_00001729 PSME_00036380 PSME_00035532 PSME_00003728 PSME_00033805 PSME_00003064 PSME_00016930 PSME_00034511 PSME_00054017 PSME_00006608 PSME_00034776 PSME_00018621
PSME_00047172 PSME_00056882 PSME_00007515 PSME_00017025 PSME_00041073 PSME_00009233 PSME_00011210 PSME_00028222 PSME_00006405 PSME_00007869 PSME_00013803 PSME_00021890 PSME_00029669 PSME_00005986 PSME_00044341 PSME_00043567 PSME_00036834 PSME_00042960 PSME_00004906 PSME_00040532 PSME_00049343 PSME_00019220 PSME_00035390 PSME_00008630 PSME_00021979
PSME_00024505 PSME_00031421 PSME_00031240 PSME_00048535 PSME_00005886 PSME_00021066 PSME_00013734 PSME_00010003 PSME_00020569 PSME_00016174 PSME_00054206 PSME_00013026 PSME_00035013 PSME_00006470 PSME_00050224 PSME_00008296 PSME_00014300 PSME_00031385 PSME_00044861 PSME_00034161 PSME_00016601 PSME_00018215 PSME_00047094 PSME_00037497 PSME_00004433
PSME_00052777 PSME_00047502 PSME_00006302 PSME_00007215 PSME_00001628 PSME_00017756 PSME_00012014 PSME_00026108 PSME_00019275 PSME_00003013 PSME_00055715 PSME_00020565 PSME_00015441 PSME_00026126 PSME_00041712 PSME_00017896 PSME_00047477 PSME_00034298 PSME_00029028 PSME_00048495 PSME_00020332 PSME_00022865 PSME_00036395 PSME_00041357 PSME_00030748
PSME_00033002 PSME_00043095 PSME_00043689 PSME_00019553 PSME_00036012 PSME_00051287 PSME_00040350 PSME_00014998 PSME_00031122 PSME_00030169 PSME_00030925 PSME_00004551 PSME_00036072 PSME_00023998 PSME_00042074 PSME_00030836 PSME_00051696 PSME_00013689 PSME_00004867 PSME_00015036 PSME_00029672 PSME_00007680 PSME_00052690 PSME_00039115 PSME_00005872
PSME_00013588 PSME_00031885 PSME_00020639 PSME_00013597 PSME_00052161 PSME_00030422 PSME_00054598 PSME_00017019 PSME_00052509 PSME_00004081 PSME_00009928 PSME_00026755 PSME_00044197 PSME_00014045 PSME_00043794 PSME_00005143 PSME_00037009 PSME_00015463 PSME_00005359 PSME_00034361 PSME_00047558 PSME_00052665 PSME_00046552 PSME_00042493 PSME_00037414
PSME_00002715 PSME_00055687 PSME_00044301 PSME_00009282 PSME_00044898 PSME_00040708 PSME_00033229 PSME_00021513 PSME_00005252 PSME_00006033 PSME_00050073 PSME_00017196 PSME_00039627 PSME_00052556 PSME_00051663 PSME_00002243 PSME_00050913 PSME_00035414 PSME_00025843 PSME_00026580 PSME_00036698 PSME_00056277 PSME_00054302 PSME_00000470 PSME_00002558
PSME_00009158 PSME_00000022 PSME_00024130 PSME_00027127 PSME_00035228 PSME_00037883 PSME_00004957 PSME_00028371 PSME_00034188 PSME_00031154 PSME_00029887 PSME_00015484 PSME_00023180 PSME_00023128 PSME_00014093 PSME_00013268 PSME_00026125 PSME_00012103 PSME_00041484 PSME_00003883 PSME_00043011 PSME_00025235 PSME_00002607 PSME_00039517 PSME_00027717
PSME_00000915 PSME_00000869 PSME_00014727 PSME_00041400 PSME_00034759 PSME_00018138 PSME_00028028 PSME_00011039 PSME_00038540 PSME_00034934 PSME_00047104 PSME_00035757 PSME_00049813 PSME_00034640 PSME_00021641 PSME_00029971 PSME_00026641 PSME_00027524 PSME_00049747 PSME_00029076 PSME_00007817 PSME_00031219 PSME_00015327 PSME_00018704 PSME_00011806
PSME_00024181 PSME_00031632 PSME_00050838 PSME_00044259 PSME_00054429 PSME_00044706 PSME_00046074 PSME_00042041 PSME_00015639 PSME_00003787 PSME_00039626 PSME_00026355 PSME_00039356 PSME_00039480 PSME_00037432 PSME_00020504 PSME_00026657 PSME_00036010 PSME_00039201 PSME_00034095 PSME_00031427 PSME_00001806 PSME_00036657 PSME_00010090 PSME_00023335
PSME_00010357 PSME_00039622 PSME_00041333 PSME_00026288 PSME_00044930 PSME_00049281 PSME_00052290 PSME_00005697 PSME_00004238 PSME_00046637 PSME_00018719 PSME_00052917 PSME_00025195 PSME_00041653 PSME_00046085 PSME_00055290 PSME_00003602 PSME_00013547 PSME_00048061 PSME_00034557 PSME_00016308 PSME_00025085 PSME_00004858 PSME_00009497 PSME_00033220
PSME_00029245 PSME_00029134 PSME_00040293 PSME_00023970 PSME_00039734 PSME_00017976 PSME_00045458 PSME_00015545 PSME_00028184 PSME_00044362 PSME_00008066 PSME_00041589 PSME_00038387 PSME_00021842 PSME_00005297 PSME_00046862 PSME_00007565 PSME_00043247 PSME_00014032 PSME_00035705 PSME_00049409 PSME_00020364 PSME_00043042 PSME_00020826 PSME_00038187
PSME_00037534 PSME_00015601 PSME_00025347 PSME_00004263 PSME_00013188 PSME_00033628 PSME_00002123 PSME_00013024 PSME_00007251 PSME_00025236 PSME_00023085 PSME_00054297 PSME_00001263 PSME_00019300 PSME_00016745 PSME_00015998 PSME_00021023 PSME_00014551 PSME_00011621 PSME_00014777 PSME_00044544 PSME_00010640 PSME_00044102 PSME_00011189 PSME_00000115
PSME_00037780 PSME_00039417 PSME_00048908 PSME_00031619 PSME_00005239 PSME_00048882 PSME_00005779 PSME_00033562 PSME_00005260 PSME_00056078 PSME_00014586 PSME_00044293 PSME_00004935 PSME_00015542 PSME_00048216 PSME_00041578 PSME_00000229 PSME_00031250 PSME_00056085 PSME_00054348 PSME_00002265 PSME_00008447 PSME_00011174 PSME_00037728 PSME_00041130
PSME_00054240 PSME_00036532 PSME_00032331 PSME_00006242 PSME_00020578 PSME_00029921 PSME_00033530 PSME_00031194 PSME_00019483 PSME_00012052 PSME_00042746 PSME_00025169 PSME_00027115 PSME_00017595 PSME_00045755 PSME_00033210 PSME_00020039 PSME_00015563 PSME_00024350 PSME_00040015 PSME_00011826 PSME_00026931 PSME_00011853 PSME_00015174 PSME_00029122
PSME_00020614 PSME_00022794 PSME_00007413 PSME_00029071 PSME_00033412 PSME_00053732 PSME_00015729 PSME_00026736 PSME_00044237 PSME_00041961 PSME_00007663 PSME_00013946 PSME_00027651 PSME_00017403 PSME_00056629 PSME_00025177 PSME_00005787 PSME_00034588 PSME_00042064 PSME_00017142 PSME_00045033 PSME_00013567 PSME_00047534 PSME_00030801 PSME_00043491
PSME_00048450 PSME_00009764 PSME_00031981 PSME_00006650 PSME_00056388 PSME_00055911 PSME_00039942 PSME_00049575 PSME_00048472 PSME_00037222 PSME_00022076 PSME_00006084 PSME_00019319 PSME_00041626 PSME_00054578 PSME_00011650 PSME_00033669 PSME_00040650 PSME_00013204 PSME_00056758 PSME_00026978 PSME_00022344 PSME_00000660 PSME_00045089 PSME_00049691
PSME_00020077 PSME_00041850 PSME_00031968 PSME_00020657 PSME_00002787 PSME_00016538 PSME_00028581 PSME_00038658 PSME_00021846 PSME_00021196 PSME_00026239 PSME_00005261 PSME_00037872 PSME_00020935 PSME_00041177 PSME_00029555 PSME_00010054 PSME_00013025 PSME_00001733 PSME_00043012 PSME_00020733 PSME_00026129 PSME_00038563 PSME_00039787 PSME_00024945
PSME_00003216 PSME_00037065 PSME_00046888 PSME_00023583 PSME_00010866 PSME_00048098 PSME_00039558 PSME_00024845 PSME_00015053 PSME_00027725 PSME_00040155 PSME_00001420 PSME_00036609 PSME_00007848 PSME_00047334 PSME_00056289 PSME_00046896 PSME_00050594 PSME_00017749 PSME_00005696 PSME_00027371 PSME_00029850 PSME_00021339 PSME_00005638 PSME_00001471
PSME_00036672 PSME_00043441 PSME_00041860 PSME_00034414 PSME_00015316 PSME_00052313 PSME_00003703 PSME_00026972 PSME_00009041 PSME_00035163 PSME_00000520 PSME_00037195 PSME_00019831 PSME_00006540 PSME_00017723 PSME_00050425 PSME_00012731 PSME_00038509 PSME_00020620 PSME_00003324 PSME_00047204 PSME_00015014 PSME_00012718 PSME_00044028 PSME_00052724
PSME_00031057 PSME_00040984 PSME_00019836 PSME_00043350 PSME_00056661 PSME_00052822 PSME_00051964 PSME_00022489 PSME_00028725 PSME_00037841 PSME_00001502 PSME_00008035 PSME_00021225 PSME_00019580 PSME_00039288 PSME_00052253 PSME_00045841 PSME_00005631 PSME_00043739 PSME_00003744 PSME_00020613 PSME_00002743 PSME_00026385 PSME_00006297 PSME_00014828
PSME_00040709 PSME_00027043 PSME_00003937 PSME_00008909 PSME_00053929 PSME_00055785 PSME_00026744 PSME_00004600 PSME_00042878 PSME_00000405 PSME_00047168 PSME_00015934 PSME_00056736 PSME_00025543 PSME_00046344 PSME_00025869 PSME_00034150 PSME_00055083 PSME_00000733 PSME_00039931 PSME_00055577 PSME_00054100 PSME_00012237 PSME_00032915 PSME_00048839
PSME_00021202 PSME_00050636 PSME_00024359 PSME_00018651 PSME_00006920 PSME_00016728 PSME_00011186 PSME_00035219 PSME_00041019 PSME_00037665 PSME_00055116 PSME_00001436 PSME_00003087 PSME_00010790 PSME_00016229 PSME_00029441 PSME_00048612 PSME_00014299 PSME_00004833 PSME_00041518 PSME_00034494 PSME_00016332 PSME_00007417 PSME_00048838 PSME_00008924
PSME_00019382 PSME_00032451 PSME_00038189 PSME_00021431 PSME_00050089 PSME_00047018 PSME_00000172 PSME_00021176 PSME_00032114 PSME_00002189 PSME_00003743 PSME_00021116 PSME_00020816 PSME_00015070 PSME_00041625 PSME_00001141 PSME_00004519 PSME_00008956 PSME_00050657 PSME_00043563 PSME_00019666 PSME_00036638 PSME_00034102 PSME_00000895 PSME_00013840
PSME_00013187 PSME_00002136 PSME_00030843 PSME_00053963 PSME_00008230 PSME_00001257 PSME_00010294 PSME_00027468 PSME_00050842 PSME_00020213 PSME_00013400 PSME_00050152 PSME_00037066 PSME_00006206 PSME_00010725 PSME_00051250 PSME_00033765 PSME_00053708 PSME_00018450 PSME_00014344 PSME_00026145 PSME_00052738 PSME_00006478 PSME_00022601 PSME_00001022
PSME_00043791 PSME_00041782 PSME_00001602 PSME_00007667 PSME_00038404 PSME_00011442 PSME_00020658 PSME_00001107 PSME_00026594 PSME_00015239 PSME_00002801 PSME_00055528 PSME_00008891 PSME_00003069 PSME_00012199 PSME_00044945 PSME_00028831 PSME_00028911 PSME_00011024 PSME_00001213 PSME_00025640 PSME_00036318 PSME_00022697 PSME_00013810 PSME_00054056
PSME_00019268 PSME_00026613 PSME_00015824 PSME_00028325 PSME_00025852 PSME_00033506 PSME_00024385 PSME_00023537 PSME_00051151 PSME_00025660 PSME_00027059 PSME_00000447 PSME_00026464 PSME_00036048 PSME_00014921 PSME_00008251 PSME_00028888 PSME_00017332 PSME_00021039 PSME_00011233 PSME_00049957 PSME_00039015 PSME_00021530 PSME_00053402 PSME_00034198
PSME_00011156 PSME_00039261 PSME_00011674 PSME_00046378 PSME_00048856 PSME_00034706 PSME_00035630 PSME_00055856 PSME_00056262 PSME_00025727 PSME_00054610 PSME_00040258 PSME_00001354 PSME_00040273 PSME_00053927 PSME_00034359 PSME_00032511 PSME_00034613 PSME_00040138 PSME_00018265 PSME_00038381 PSME_00035425 PSME_00040434 PSME_00053242 PSME_00005636
PSME_00048420 PSME_00043125 PSME_00049766 PSME_00017282 PSME_00035070 PSME_00009974 PSME_00022345 PSME_00052276 PSME_00017363 PSME_00003419 PSME_00008136 PSME_00044037 PSME_00003398 PSME_00047961 PSME_00051208 PSME_00021247 PSME_00032255 PSME_00009878 PSME_00041232 PSME_00018909 PSME_00015887 PSME_00021209 PSME_00036479 PSME_00032823 PSME_00041303
PSME_00025793 PSME_00043244 PSME_00049676 PSME_00056370 PSME_00042328 PSME_00023642 PSME_00036073 PSME_00015665 PSME_00012793 PSME_00028920 PSME_00005452 PSME_00028387 PSME_00005444 PSME_00052451 PSME_00021888 PSME_00023330 PSME_00042534 PSME_00024307 PSME_00033771 PSME_00035084 PSME_00046623 PSME_00056608 PSME_00002101 PSME_00015290 PSME_00030631
PSME_00021546 PSME_00048309 PSME_00027512 PSME_00030326 PSME_00003740 PSME_00045093 PSME_00006943 PSME_00055228 PSME_00019069 PSME_00017011 PSME_00012024 PSME_00021876 PSME_00044055 PSME_00010554 PSME_00040918 PSME_00038919 PSME_00034350 PSME_00045930 PSME_00000340 PSME_00011002 PSME_00003368 PSME_00013143 PSME_00033144 PSME_00002371 PSME_00040660
PSME_00027672 PSME_00055967 PSME_00040526 PSME_00020445 PSME_00039934 PSME_00000319 PSME_00042768 PSME_00034585 PSME_00042489 PSME_00008222 PSME_00022546 PSME_00007239 PSME_00001596 PSME_00003793 PSME_00042550 PSME_00003014 PSME_00006401 PSME_00012810 PSME_00043425 PSME_00031842 PSME_00030827 PSME_00013193 PSME_00023932 PSME_00019513 PSME_00043516
PSME_00037485 PSME_00020641 PSME_00009837 PSME_00043351 PSME_00043299 PSME_00012522 PSME_00051426 PSME_00038367 PSME_00020622 PSME_00022349 PSME_00019652 PSME_00040573 PSME_00016602 PSME_00029528 PSME_00004451 PSME_00025867 PSME_00021951 PSME_00005185 PSME_00002041 PSME_00001534 PSME_00056419 PSME_00006032 PSME_00015909 PSME_00054224 PSME_00017531
PSME_00041558 PSME_00056397 PSME_00047314 PSME_00043959 PSME_00052694 PSME_00028562 PSME_00011059 PSME_00053917 PSME_00030754 PSME_00029013 PSME_00013262 PSME_00025662 PSME_00024158 PSME_00014536 PSME_00025822 PSME_00030563 PSME_00009990 PSME_00004292 PSME_00029927 PSME_00023889 PSME_00005720 PSME_00024591 PSME_00007776 PSME_00021954 PSME_00023510
PSME_00025049 PSME_00039166 PSME_00043059 PSME_00015489 PSME_00038328 PSME_00020677 PSME_00001455 PSME_00036960 PSME_00005097 PSME_00033912 PSME_00042637 PSME_00050030 PSME_00052071 PSME_00036889 PSME_00048974 PSME_00001055 PSME_00051094 PSME_00005288 PSME_00038264 PSME_00033061 PSME_00024321 PSME_00024325 PSME_00007243 PSME_00035784 PSME_00017684
PSME_00052606 PSME_00000575 PSME_00056890 PSME_00044667 PSME_00051504 PSME_00029541 PSME_00043633 PSME_00029765 PSME_00043314 PSME_00017824 PSME_00020459 PSME_00034267 PSME_00051429 PSME_00032007 PSME_00051768 PSME_00050658 PSME_00031687 PSME_00030789 PSME_00051192 PSME_00033870 PSME_00014904 PSME_00018585 PSME_00030240 PSME_00032700 PSME_00011878
PSME_00033601 PSME_00032827 PSME_00013338 PSME_00054856 PSME_00000581 PSME_00049700 PSME_00033475 PSME_00035240 PSME_00022419 PSME_00049859 PSME_00025218 PSME_00052445 PSME_00002566 PSME_00001997 PSME_00048302 PSME_00041383 PSME_00044782 PSME_00029661 PSME_00021347 PSME_00029654 PSME_00051788 PSME_00004312 PSME_00030108 PSME_00015243 PSME_00027860
PSME_00016480 PSME_00021253 PSME_00044659 PSME_00015199 PSME_00030062 PSME_00018967 PSME_00013968 PSME_00012960 PSME_00009695 PSME_00051036 PSME_00006437 PSME_00020392 PSME_00036506 PSME_00046251 PSME_00024826 PSME_00040450 PSME_00011256 PSME_00031738 PSME_00041752 PSME_00009216 PSME_00048924 PSME_00028417 PSME_00011336 PSME_00024682 PSME_00040320
PSME_00057251 PSME_00021089 PSME_00047846 PSME_00021243 PSME_00018132 PSME_00052328 PSME_00046073 PSME_00042666 PSME_00021056 PSME_00043591 PSME_00048545 PSME_00039741 PSME_00015016 PSME_00024247 PSME_00037846 PSME_00046638 PSME_00023906 PSME_00038559 PSME_00003710 PSME_00023258 PSME_00012992 PSME_00021647 PSME_00028770 PSME_00048244 PSME_00015005
PSME_00010649 PSME_00048352 PSME_00016899 PSME_00052956 PSME_00051785 PSME_00026509 PSME_00025390 PSME_00028219 PSME_00033128 PSME_00016079 PSME_00025949 PSME_00050396 PSME_00001677 PSME_00009787 PSME_00018790 PSME_00039845 PSME_00039090 PSME_00043737 PSME_00001234 PSME_00030196 PSME_00032010 PSME_00040362 PSME_00003971 PSME_00052609 PSME_00025746
PSME_00029431 PSME_00002785 PSME_00046649 PSME_00050413 PSME_00019062 PSME_00040546 PSME_00021254 PSME_00042009 PSME_00051191 PSME_00021207 PSME_00006566 PSME_00054678 PSME_00046296 PSME_00047232 PSME_00005311 PSME_00044485 PSME_00052024 PSME_00041915 PSME_00015409 PSME_00043947 PSME_00020855 PSME_00015245 PSME_00002817 PSME_00003150 PSME_00050564
PSME_00044881 PSME_00012401 PSME_00006180 PSME_00042367 PSME_00006978 PSME_00046445 PSME_00048049 PSME_00033769 PSME_00006056 PSME_00003624 PSME_00056955 PSME_00056342 PSME_00017980 PSME_00039540 PSME_00030509 PSME_00023623 PSME_00023797 PSME_00038976 PSME_00046130 PSME_00015962 PSME_00051230 PSME_00046137 PSME_00028316 PSME_00043386 PSME_00006475
PSME_00001704 PSME_00009227 PSME_00029579 PSME_00001221 PSME_00000791 PSME_00032054 PSME_00001669 PSME_00014037 PSME_00011243 PSME_00040943 PSME_00043818 PSME_00041190 PSME_00001850 PSME_00043721 PSME_00018505 PSME_00023337 PSME_00031062 PSME_00039878 PSME_00044775 PSME_00022118 PSME_00056161 PSME_00027559 PSME_00041610 PSME_00001012 PSME_00011037
PSME_00021127 PSME_00035273 PSME_00042084 PSME_00009921 PSME_00015143 PSME_00003857 PSME_00029403 PSME_00008935 PSME_00031583 PSME_00053657 PSME_00033270 PSME_00020037 PSME_00055220 PSME_00010471 PSME_00045123 PSME_00054370 PSME_00014937 PSME_00004481 PSME_00040202 PSME_00043411 PSME_00004239 PSME_00022488 PSME_00001203 PSME_00025151 PSME_00029966
PSME_00025584 PSME_00010469 PSME_00005225 PSME_00029273 PSME_00012463 PSME_00041914 PSME_00023417 PSME_00011250 PSME_00039994 PSME_00030719 PSME_00032560 PSME_00032894 PSME_00036513 PSME_00017172 PSME_00040220 PSME_00045926 PSME_00056123 PSME_00048282 PSME_00049233 PSME_00039322 PSME_00035918 PSME_00047134 PSME_00017500 PSME_00023988 PSME_00038157
PSME_00016430 PSME_00035692 PSME_00054411 PSME_00019912 PSME_00042502 PSME_00023648 PSME_00039196 PSME_00048979 PSME_00017797 PSME_00035503 PSME_00053852 PSME_00043603 PSME_00001347 PSME_00055614 PSME_00017492 PSME_00003997 PSME_00045244 PSME_00040317 PSME_00038628 PSME_00017428 PSME_00029710 PSME_00039240 PSME_00003520 PSME_00034206 PSME_00039470
PSME_00010733 PSME_00046058 PSME_00023243 PSME_00049339 PSME_00022205 PSME_00025884 PSME_00002450 PSME_00034345 PSME_00000652 PSME_00053510 PSME_00022967 PSME_00024305 PSME_00042253 PSME_00004900 PSME_00033060 PSME_00024272 PSME_00020637 PSME_00043984 PSME_00035044 PSME_00013404 PSME_00001450 PSME_00028582 PSME_00051897 PSME_00023214 PSME_00014596
PSME_00049764 PSME_00027658 PSME_00034471 PSME_00019943 PSME_00029979 PSME_00037054 PSME_00042382 PSME_00056544 PSME_00034289 PSME_00051523 PSME_00045832 PSME_00000540 PSME_00015510 PSME_00023930 PSME_00045921 PSME_00005059 PSME_00014092 PSME_00033938 PSME_00049029 PSME_00027040 PSME_00020624 PSME_00002110 PSME_00045982 PSME_00037957 PSME_00013505
PSME_00053190 PSME_00030167 PSME_00044502 PSME_00052114 PSME_00037200 PSME_00035234 PSME_00016087 PSME_00019061 PSME_00056845 PSME_00050989 PSME_00035359 PSME_00042150 PSME_00026305 PSME_00030042 PSME_00039694 PSME_00039463 PSME_00038441 PSME_00036215 PSME_00046943 PSME_00051919 PSME_00022595 PSME_00055561 PSME_00052118 PSME_00045892 PSME_00055282
PSME_00057111 PSME_00051911 PSME_00050873 PSME_00004954 PSME_00015815 PSME_00016156 PSME_00034292 PSME_00048603 PSME_00021329 PSME_00032461 PSME_00052927 PSME_00028669 PSME_00053258 PSME_00016597 PSME_00000896 PSME_00047381 PSME_00045721 PSME_00014302 PSME_00047882 PSME_00017297 PSME_00043656 PSME_00018071 PSME_00049856 PSME_00050817 PSME_00018928
PSME_00008776 PSME_00038591 PSME_00040830 PSME_00055671 PSME_00009965 PSME_00038841 PSME_00006286 PSME_00033047 PSME_00012088 PSME_00032985 PSME_00031158 PSME_00009854 PSME_00003443 PSME_00031103 PSME_00011716 PSME_00051667 PSME_00020991 PSME_00006160 PSME_00011706 PSME_00052612 PSME_00011909 PSME_00042167 PSME_00003781 PSME_00047344 PSME_00054080
PSME_00054499 PSME_00048321 PSME_00045795 PSME_00052129 PSME_00033171 PSME_00030140 PSME_00000149 PSME_00047657 PSME_00029048 PSME_00022001 PSME_00000089 PSME_00014748 PSME_00030396 PSME_00036447 PSME_00027406 PSME_00038811 PSME_00027848 PSME_00003009 PSME_00000482 PSME_00003694 PSME_00031180 PSME_00013356 PSME_00035337 PSME_00019672 PSME_00035360
PSME_00025269 PSME_00032125 PSME_00045728 PSME_00005229 PSME_00053286 PSME_00022667 PSME_00034156 PSME_00045745 PSME_00037088 PSME_00006068 PSME_00007813 PSME_00046733 PSME_00030223 PSME_00056478 PSME_00018652 PSME_00011512 PSME_00004601 PSME_00032721 PSME_00017985 PSME_00022599 PSME_00042408 PSME_00017366 PSME_00047966 PSME_00041184 PSME_00028232
PSME_00042881 PSME_00009088 PSME_00016061 PSME_00015557 PSME_00018396 PSME_00055981 PSME_00004517 PSME_00046651 PSME_00053996 PSME_00028045 PSME_00008722 PSME_00013414 PSME_00038039 PSME_00008636 PSME_00015959 PSME_00036945 PSME_00036464 PSME_00011611 PSME_00035482 PSME_00011467 PSME_00019648 PSME_00055307 PSME_00052707 PSME_00003581 PSME_00023995
PSME_00030111 PSME_00037694 PSME_00049979 PSME_00001591 PSME_00033563 PSME_00021449 PSME_00056827 PSME_00010286 PSME_00039297 PSME_00009709 PSME_00019844 PSME_00052531 PSME_00023969 PSME_00012231 PSME_00030704 PSME_00038535 PSME_00016225 PSME_00001065 PSME_00027610 PSME_00009473 PSME_00019860 PSME_00001556 PSME_00006291 PSME_00025688 PSME_00052414
PSME_00044100 PSME_00014860 PSME_00019458 PSME_00022318 PSME_00022056 PSME_00055762 PSME_00029186 PSME_00040664 PSME_00045151 PSME_00008294 PSME_00042023 PSME_00001349 PSME_00027907 PSME_00021348 PSME_00003408 PSME_00051457 PSME_00042404 PSME_00023064 PSME_00017073 PSME_00023582 PSME_00003872 PSME_00044143 PSME_00055475 PSME_00018942 PSME_00036415
PSME_00004854 PSME_00049262 PSME_00009566 PSME_00027178 PSME_00010156 PSME_00040033 PSME_00003769 PSME_00030713 PSME_00008729 PSME_00021660 PSME_00019840 PSME_00052371 PSME_00046757 PSME_00026577 PSME_00040663 PSME_00013538 PSME_00050815 PSME_00019001 PSME_00046135 PSME_00013948 PSME_00006857 PSME_00013834 PSME_00053094 PSME_00016194 PSME_00021206
PSME_00012112 PSME_00038167 PSME_00027286 PSME_00015428 PSME_00035638 PSME_00047267 PSME_00044134 PSME_00024905 PSME_00056047 PSME_00047214 PSME_00052343 PSME_00009450 PSME_00023298 PSME_00040544 PSME_00056541 PSME_00039000 PSME_00027811 PSME_00027329 PSME_00025018 PSME_00023760 PSME_00049209 PSME_00005572 PSME_00005357 PSME_00019562 PSME_00003741
PSME_00020544 PSME_00000724 PSME_00012983 PSME_00046934 PSME_00004258 PSME_00000781 PSME_00017043 PSME_00042737 PSME_00053539 PSME_00001454 PSME_00021002 PSME_00039088 PSME_00035318 PSME_00055127 PSME_00019727 PSME_00054916 PSME_00021288 PSME_00011493 PSME_00048878 PSME_00001098 PSME_00009338 PSME_00044752 PSME_00031515 PSME_00047039 PSME_00002547
PSME_00020110 PSME_00047703 PSME_00036864 PSME_00031784 PSME_00017830 PSME_00037161 PSME_00017816 PSME_00052630 PSME_00014019 PSME_00026788 PSME_00035024 PSME_00003652 PSME_00035043 PSME_00024557 PSME_00005952 PSME_00057199 PSME_00010459 PSME_00021765 PSME_00035446 PSME_00022687 PSME_00042179 PSME_00039293 PSME_00032364 PSME_00003442 PSME_00041029
PSME_00024392 PSME_00016790 PSME_00047235 PSME_00030154 PSME_00005588 PSME_00036522 PSME_00054781 PSME_00042892 PSME_00008674 PSME_00008500 PSME_00031594 PSME_00014982 PSME_00038896 PSME_00015054 PSME_00025079 PSME_00043992 PSME_00039654 PSME_00011834 PSME_00052752 PSME_00021682 PSME_00025468 PSME_00051207 PSME_00025283 PSME_00010188 PSME_00007167
PSME_00055531 PSME_00014179 PSME_00018388 PSME_00046500 PSME_00053904 PSME_00004921 PSME_00027361 PSME_00053990 PSME_00041032 PSME_00042958 PSME_00004051 PSME_00020134 PSME_00023007 PSME_00038216 PSME_00039574 PSME_00036801 PSME_00051913 PSME_00039587 PSME_00055340 PSME_00041059 PSME_00037155 PSME_00016078 PSME_00033258 PSME_00031589 PSME_00055568
PSME_00000846 PSME_00030124 PSME_00034834 PSME_00026095 PSME_00000515 PSME_00002691 PSME_00043265 PSME_00055966 PSME_00034112 PSME_00028895 PSME_00015233 PSME_00011172 PSME_00030097 PSME_00029005 PSME_00035316 PSME_00033895 PSME_00044363 PSME_00049845 PSME_00011221 PSME_00051170 PSME_00004441 PSME_00043462 PSME_00029614 PSME_00015734 PSME_00011969
PSME_00035520 PSME_00000804 PSME_00056632 PSME_00045965 PSME_00019439 PSME_00031304 PSME_00028204 PSME_00022146 PSME_00023167 PSME_00020414 PSME_00009431 PSME_00040580 PSME_00035625 PSME_00046010 PSME_00010914 PSME_00001994 PSME_00006241 PSME_00011312 PSME_00053485 PSME_00000916 PSME_00005176 PSME_00020491 PSME_00002559 PSME_00011353 PSME_00024178
PSME_00025144 PSME_00036679 PSME_00006563 PSME_00032567 PSME_00052227 PSME_00028596 PSME_00052788 PSME_00049578 PSME_00056076 PSME_00033890 PSME_00048084 PSME_00004206 PSME_00046128 PSME_00014702 PSME_00021830 PSME_00013240 PSME_00028180 PSME_00009551 PSME_00054125 PSME_00003068 PSME_00009279 PSME_00047663 PSME_00040726 PSME_00027557 PSME_00008905
PSME_00043963 PSME_00022730 PSME_00006681 PSME_00016093 PSME_00028054 PSME_00002424 PSME_00022168 PSME_00057243 PSME_00008890 PSME_00051262 PSME_00012259 PSME_00047815 PSME_00041553 PSME_00040194 PSME_00036421 PSME_00024520 PSME_00025124 PSME_00015073 PSME_00055513 PSME_00000978 PSME_00009910 PSME_00007187 PSME_00051489 PSME_00004682 PSME_00050752
PSME_00012485 PSME_00000416 PSME_00039866 PSME_00000661 PSME_00012507 PSME_00054395 PSME_00011446 PSME_00010760 PSME_00022005 PSME_00045862 PSME_00022503 PSME_00000357 PSME_00039815 PSME_00054449 PSME_00053446 PSME_00036982 PSME_00010642 PSME_00031914 PSME_00029498 PSME_00032287 PSME_00009458 PSME_00041780 PSME_00023454 PSME_00014435 PSME_00041974
PSME_00025332 PSME_00012084 PSME_00036031 PSME_00045487 PSME_00052430 PSME_00019126 PSME_00054273 PSME_00056150 PSME_00026049 PSME_00047034 PSME_00034387 PSME_00026771 PSME_00024712 PSME_00004321 PSME_00009942 PSME_00001299 PSME_00018269 PSME_00014920 PSME_00041629 PSME_00051079 PSME_00007149 PSME_00040340 PSME_00010559 PSME_00044457 PSME_00035248
PSME_00040558 PSME_00055757 PSME_00053236 PSME_00053765 PSME_00052146 PSME_00046848 PSME_00054918 PSME_00013846 PSME_00046818 PSME_00033817 PSME_00052078 PSME_00010002 PSME_00008482 PSME_00023704 PSME_00053327 PSME_00001362 PSME_00024850 PSME_00029827 PSME_00030764 PSME_00053414 PSME_00014208 PSME_00019105 PSME_00033205 PSME_00026700 PSME_00024870
PSME_00031854 PSME_00012890 PSME_00025188 PSME_00053575 PSME_00007531 PSME_00001398 PSME_00009210 PSME_00030807 PSME_00018776 PSME_00026149 PSME_00042418 PSME_00048517 PSME_00057102 PSME_00047075 PSME_00008233 PSME_00049386 PSME_00021670 PSME_00047924 PSME_00022022 PSME_00025542 PSME_00046433 PSME_00021171 PSME_00042232 PSME_00056654 PSME_00054155
PSME_00001333 PSME_00035947 PSME_00040351 PSME_00005674 PSME_00020590 PSME_00049552 PSME_00054945 PSME_00011881 PSME_00056415 PSME_00043133 PSME_00018030 PSME_00028196 PSME_00033918 PSME_00004485 PSME_00056660 PSME_00042024 PSME_00028348 PSME_00022177 PSME_00020987 PSME_00021208 PSME_00032681 PSME_00033575 PSME_00016898 PSME_00056878 PSME_00027298
PSME_00039499 PSME_00004655 PSME_00011497 PSME_00010006 PSME_00000794 PSME_00000045 PSME_00003101 PSME_00033526 PSME_00020080 PSME_00048591 PSME_00028915 PSME_00018858 PSME_00020573 PSME_00040887 PSME_00014511 PSME_00055699 PSME_00028568 PSME_00021778 PSME_00048351 PSME_00053998 PSME_00052040 PSME_00002851 PSME_00041275 PSME_00009672 PSME_00019748
PSME_00039263 PSME_00015861 PSME_00033631 PSME_00048985 PSME_00045291 PSME_00014611 PSME_00042965 PSME_00032058 PSME_00042473 PSME_00035333 PSME_00034437 PSME_00032580 PSME_00045339 PSME_00036137 PSME_00000509 PSME_00020100 PSME_00052201 PSME_00047426 PSME_00026312 PSME_00007391 PSME_00011599 PSME_00035402 PSME_00019027 PSME_00029105 PSME_00032635
PSME_00044317 PSME_00002354 PSME_00033387 PSME_00045581 PSME_00042070 PSME_00038226 PSME_00040466 PSME_00011143 PSME_00003473 PSME_00005973 PSME_00010378 PSME_00035760 PSME_00004793 PSME_00008105 PSME_00023725 PSME_00037746 PSME_00032556 PSME_00033990 PSME_00042138 PSME_00023748 PSME_00001134 PSME_00043545 PSME_00036381 PSME_00056054 PSME_00051468
PSME_00049685 PSME_00044058 PSME_00046672 PSME_00049034 PSME_00002796 PSME_00009278 PSME_00006945 PSME_00053225 PSME_00054209 PSME_00051294 PSME_00032411 PSME_00000538 PSME_00027096 PSME_00051415 PSME_00053556 PSME_00000580 PSME_00001611 PSME_00035121 PSME_00034071 PSME_00014548 PSME_00002286 PSME_00034238 PSME_00049617 PSME_00032563 PSME_00007211
PSME_00056708 PSME_00021688 PSME_00003209 PSME_00056885 PSME_00013513 PSME_00021528 PSME_00042967 PSME_00000649 PSME_00045935 PSME_00005876 PSME_00007114 PSME_00005884 PSME_00048062 PSME_00041697 PSME_00036534 PSME_00024279 PSME_00008888 PSME_00030182 PSME_00054775 PSME_00039159 PSME_00046854 PSME_00029249 PSME_00046835 PSME_00015076 PSME_00029539
PSME_00004950 PSME_00013622 PSME_00048314 PSME_00012340 PSME_00029490 PSME_00003678 PSME_00015071 PSME_00012301 PSME_00054991 PSME_00026001 PSME_00010714 PSME_00051474 PSME_00018755 PSME_00019400 PSME_00015259 PSME_00015762 PSME_00012346 PSME_00014134 PSME_00040937 PSME_00013264 PSME_00016952 PSME_00012313 PSME_00020249 PSME_00049449 PSME_00006653
PSME_00042301 PSME_00024251 PSME_00021616 PSME_00036445 PSME_00052455 PSME_00052603 PSME_00014574 PSME_00045170 PSME_00028014 PSME_00054579 PSME_00000601 PSME_00018758 PSME_00002220 PSME_00019245 PSME_00010811 PSME_00043319 PSME_00010303 PSME_00047508 PSME_00044342 PSME_00036895 PSME_00012923 PSME_00018980 PSME_00009503 PSME_00051881 PSME_00042456
PSME_00035436 PSME_00028952 PSME_00035305 PSME_00032308 PSME_00012113 PSME_00048154 PSME_00030348 PSME_00046876 PSME_00023872 PSME_00047861 PSME_00053154 PSME_00038454 PSME_00001521 PSME_00039947 PSME_00007491 PSME_00047428 PSME_00015288 PSME_00011996 PSME_00052903 PSME_00040024 PSME_00032687 PSME_00023763 PSME_00008873 PSME_00013667 PSME_00004656
PSME_00020562 PSME_00025238 PSME_00003828 PSME_00006460 PSME_00007380 PSME_00018952 PSME_00016741 PSME_00012578 PSME_00007133 PSME_00051989 PSME_00028784 PSME_00023714 PSME_00041603 PSME_00000268 PSME_00039782 PSME_00050590 PSME_00007035 PSME_00014005 PSME_00017479 PSME_00020969 PSME_00012155 PSME_00034280 PSME_00006871 PSME_00044119 PSME_00019002
PSME_00044743 PSME_00018285 PSME_00023910 PSME_00010329 PSME_00040118 PSME_00040412 PSME_00045643 PSME_00043665 PSME_00053777 PSME_00003531 PSME_00056615 PSME_00029735 PSME_00045778 PSME_00047384 PSME_00017838 PSME_00002526 PSME_00049017 PSME_00043664 PSME_00047947 PSME_00047245 PSME_00053385 PSME_00000877 PSME_00031277 PSME_00034334 PSME_00045765
PSME_00011571 PSME_00032180 PSME_00018733 PSME_00055919 PSME_00034942 PSME_00017599 PSME_00004738 PSME_00010782 PSME_00021283 PSME_00046650 PSME_00021828 PSME_00016812 PSME_00007382 PSME_00013844 PSME_00047237 PSME_00046881 PSME_00017321 PSME_00010839 PSME_00030686 PSME_00005692 PSME_00041209 PSME_00046103 PSME_00014890 PSME_00032766 PSME_00040232
PSME_00010941 PSME_00052880 PSME_00052618 PSME_00011801 PSME_00046061 PSME_00052280 PSME_00025967 PSME_00044693 PSME_00028304
